Organism: Devosia soli. Proteins placed by automatic annotation (unreviewed entries).

Sub-pathway: lipid IV(A) from (3R)-3-hydroxytetradecanoyl-[acyl-carrier-protein] and UDP-N-acetyl-alpha-D-glucosamine
Step 1 of 6: acyl-[acyl-carrier-protein]--UDP-N-acetylglucosamine O-acyltransferase (EC 2.3.1.129). Genes: lpxA (VW35_13160, A0A0F5L6P5)
  a (3R)-hydroxyacyl-[ACP] + UDP-N-acetyl-alpha-D-glucosamine = a UDP-3-O-[(3R)-3-hydroxyacyl]-N-acetyl-alpha-D-glucosamine + holo-[ACP] [RHEA:67812]

Pathway: lipid IV(A) biosynthesis (glycolipid biosynthesis) in Devosia soli.
